One subsystem of Gut microbiome atlas model msp_0533, a genome-scale metabolic model of unclassified Roseburia (metagenomic species pangenome msp_0533): 3 reactions.
The model file names no subsystems; reactions are grouped by the subsystem or pathway that their identifiers have in BiGG, VMH, KEGG or MetaCyc, so a group may be only a fragment of its pathway.

- NADH + 2 H+ + Hydroxylamine → H2O + NAD + NH3 in the cytosol. Ammonia:(acceptor) oxidoreductase (EC 1.7.1.10, 1.7.99.1), no gene assigned.
- ADP + Carbamoylphosphate → ATP + H+ + Carbamate in the cytosol. ATP:carbamate phosphotransferase (EC 2.7.2.2), no gene assigned.
- O2 + FMNH2 + Ethylnitronate → H2O + FMN + Acetaldehyde + Nitrite in the cytosol. ethylnitronate:oxygen 2-oxidoreductase (nitrite-forming) (EC 1.13.12.16), no gene assigned.

Subsystem: Nitrogen metabolism